TCA cycle, glyoxylate bypass in Mesobacillus jeotgali SBJS01

Genome GCF_014856545.2 (Bacilli); 2 of 2 orthologous groups present.

- AceA, Isocitrate lyase (COG2224; EC 4.1.3.1): FOF60_RS01755 (WP_192473481.1, 426 aa)
- AceB, Malate synthase (COG2225; EC 2.3.3.9): FOF60_RS01750 (WP_192473480.1, 531 aa)
